Insect hormone biosynthesis - Microcebus murinus (gray mouse lemur)
KEGG pathway mmur00981
Organism: Microcebus murinus (gray mouse lemur) (Eukaryotes > Animals > Mammals > Primates)
Projected from a reference pathway through KEGG orthologs, so not all of it need apply to this organism.
Class: Metabolism > Metabolism of terpenoids and polyketides

[Reactions]
2-trans,6-trans-Farnesal => Farnesoic acid. 2-trans,6-trans-Farnesal + NAD+ + H2O <=> Farnesoic acid + NADH + H+ (R08146, EC 1.2.1.3). Catalysed by aldehyde dehydrogenase (NAD+): ALDH3A2 (105861995), ALDH16A1 (105865608), ALDH1B1 (105873801), ALDH2 (105878686).
